A KEGG organism pathway
Organism: Flagellimonas aurea (Prokaryotes > Bacteria > Bacteroidota > Flagellimonas)
Derived from the reference map by orthology, which does not show that the pathway is active here.
Only part of this genome's gene assignments is listed here.

## Genes
  ffs (ABWH94_11785): signal recognition particle 4.5S RNA [K01983]
  secA (ABWH94_09515): preprotein translocase subunit SecA [K03070; EC 7.4.2.8]
  secE (ABWH94_18905): preprotein translocase subunit SecE [K03073]
  secG (ABWH94_06440): preprotein translocase subunit SecG [K03075]
  secY (ABWH94_07660): preprotein translocase subunit SecY [K03076]
  lepB (ABWH94_09820): signal peptidase I [K03100; EC 3.4.21.89]
  ffh (ABWH94_07790): signal recognition particle subunit SRP54 [K03106; EC 3.6.5.4]
  ftsY (ABWH94_18655): fused signal recognition particle receptor [K03110]
  tatC (ABWH94_09565): sec-independent protein translocase protein TatC [K03118]
  yajC (ABWH94_09240): preprotein translocase subunit YajC [K03210]
  yidC (ABWH94_17025): YidC/Oxa1 family membrane protein insertase [K03217]
  secDF (ABWH94_08450): SecD/SecF fusion protein [K12257]

Name of this pathway: Protein export - Flagellimonas aurea
KEGG pathway faw03060
Class: Genetic Information Processing > Folding, sorting and degradation
